UMP biosynthesis via salvage pathway in Natronorubrum sulfidifaciens JCM 14089

Class: Pyrimidine metabolism. Proteins placed by automatic annotation (unreviewed entries).

Sub-pathway: UMP from uracil
Step 1 of 1: uracil phosphoribosyltransferase (EC 2.4.2.9). Genes: upp (C495_08295, L9W7E2)
  UMP + diphosphate = 5-phospho-alpha-D-ribose 1-diphosphate + uracil [RHEA:13017]
